# Purine metabolism - Geobacillus lituanicus
KEGG pathway gli00230
Organism: Geobacillus lituanicus (Prokaryotes > Bacteria > Bacilli > Geobacillus)
Derived from the reference map by orthology, which does not show that the pathway is active here.
Class: Metabolism > Nucleotide metabolism

De novo purine biosynthesis, PRPP + glutamine => IMP (module M00048, complete in this genome):
Step 1: 5-Phospho-alpha-D-ribose 1-diphosphate + L-Glutamine => 5-Phosphoribosylamine. 5-Phosphoribosylamine + Diphosphate + L-Glutamate <=> L-Glutamine + 5-Phospho-alpha-D-ribose 1-diphosphate + H2O (R01072, EC 2.4.2.14). Catalysed by amidophosphoribosyltransferase: GLN3_11790.
Step 2: 5-Phosphoribosylamine => 5'-Phosphoribosylglycinamide. ATP + 5-Phosphoribosylamine + Glycine <=> ADP + Orthophosphate + 5'-Phosphoribosylglycinamide (R04144, EC 6.3.4.13). Catalysed by phosphoribosylamine---glycine ligase: GLN3_11810.
Step 3: 5'-Phosphoribosylglycinamide => 5'-Phosphoribosyl-N-formylglycinamide. 10-Formyltetrahydrofolate + 5'-Phosphoribosylglycinamide <=> Tetrahydrofolate + 5'-Phosphoribosyl-N-formylglycinamide (R04325, EC 2.1.2.2). Catalysed by phosphoribosylglycinamide formyltransferase 1: GLN3_11800.
Step 4: 5'-Phosphoribosyl-N-formylglycinamide => 2-(Formamido)-N1-(5'-phosphoribosyl)acetamidine. ATP + 5'-Phosphoribosyl-N-formylglycinamide + L-Glutamine + H2O <=> ADP + Orthophosphate + 2-(Formamido)-N1-(5'-phosphoribosyl)acetamidine + L-Glutamate (R04463, EC 6.3.5.3). Catalysed by phosphoribosylformylglycinamidine synthase subunit PurS: GLN3_11775; phosphoribosylformylglycinamidine synthase subunit PurQ / glutaminase: GLN3_11780; phosphoribosylformylglycinamidine synthase subunit PurL: GLN3_11785.
Step 5: 2-(Formamido)-N1-(5'-phosphoribosyl)acetamidine => Aminoimidazole ribotide. ATP + 2-(Formamido)-N1-(5'-phosphoribosyl)acetamidine <=> ADP + Orthophosphate + Aminoimidazole ribotide (R04208, EC 6.3.3.1). Catalysed by phosphoribosylformylglycinamidine cyclo-ligase: GLN3_11795.
Step 6: Aminoimidazole ribotide => 5-Carboxyamino-1-(5-phospho-D-ribosyl)imidazole. ATP + Aminoimidazole ribotide + HCO3- <=> ADP + Orthophosphate + 5-Carboxyamino-1-(5-phospho-D-ribosyl)imidazole (R07404, EC 6.3.4.18). Catalysed by 5-(carboxyamino)imidazole ribonucleotide synthase: GLN3_11760.
Step 7: 5-Carboxyamino-1-(5-phospho-D-ribosyl)imidazole <=> 1-(5-Phospho-D-ribosyl)-5-amino-4-imidazolecarboxylate (R07405, EC 5.4.99.18). Catalysed by 5-(carboxyamino)imidazole ribonucleotide mutase: GLN3_11755.
Step 8: 1-(5-Phospho-D-ribosyl)-5-amino-4-imidazolecarboxylate <=> 1-(5'-Phosphoribosyl)-5-amino-4-(N-succinocarboxamide)-imidazole. ATP + 1-(5-Phospho-D-ribosyl)-5-amino-4-imidazolecarboxylate + L-Aspartate <=> ADP + Orthophosphate + 1-(5'-Phosphoribosyl)-5-amino-4-(N-succinocarboxamide)-imidazole (R04591, EC 6.3.2.6). Catalysed by phosphoribosylaminoimidazole-succinocarboxamide synthase: GLN3_11770.
Step 9: 1-(5'-Phosphoribosyl)-5-amino-4-(N-succinocarboxamide)-imidazole <=> 1-(5'-Phosphoribosyl)-5-amino-4-imidazolecarboxamide. 1-(5'-Phosphoribosyl)-5-amino-4-(N-succinocarboxamide)-imidazole <=> Fumarate + 1-(5'-Phosphoribosyl)-5-amino-4-imidazolecarboxamide (R04559, EC 4.3.2.2). Catalysed by adenylosuccinate lyase: GLN3_11765.
Step 10: 1-(5'-Phosphoribosyl)-5-amino-4-imidazolecarboxamide => 1-(5'-Phosphoribosyl)-5-formamido-4-imidazolecarboxamide. 10-Formyltetrahydrofolate + 1-(5'-Phosphoribosyl)-5-amino-4-imidazolecarboxamide <=> Tetrahydrofolate + 1-(5'-Phosphoribosyl)-5-formamido-4-imidazolecarboxamide (R04560, EC 2.1.2.3). Catalysed by phosphoribosylaminoimidazolecarboxamide formyltransferase / IMP cyclohydrolase: GLN3_11805.
Step 11: 1-(5'-Phosphoribosyl)-5-formamido-4-imidazolecarboxamide <=> IMP. IMP + H2O <=> 1-(5'-Phosphoribosyl)-5-formamido-4-imidazolecarboxamide (R01127, EC 3.5.4.10). Catalysed by phosphoribosylaminoimidazolecarboxamide formyltransferase / IMP cyclohydrolase: GLN3_11805.

Guanine ribonucleotide biosynthesis, IMP => GDP,GTP (module M00050, complete in this genome):
Step 1: IMP => Xanthosine 5'-phosphate. IMP + NAD+ + H2O <=> Xanthosine 5'-phosphate + NADH + H+ (R01130, EC 1.1.1.205). Catalysed by IMP dehydrogenase: GLN3_10250.
Step 2: Xanthosine 5'-phosphate => GMP. ATP + Xanthosine 5'-phosphate + Ammonia <=> AMP + Diphosphate + GMP (R01230, EC 6.3.5.2). Catalysed by GMP synthase (glutamine-hydrolysing): GLN3_11725. Alternatively: ATP + Xanthosine 5'-phosphate + L-Glutamine + H2O <=> AMP + Diphosphate + GMP + L-Glutamate (R01231, EC 6.3.5.2). Catalysed by GMP synthase (glutamine-hydrolysing): GLN3_11725.
Step 3: GMP <=> GDP. ATP + GMP <=> ADP + GDP (R00332, EC 2.7.4.8). Catalysed by guanylate kinase: GLN3_16110.
Step 4: GDP <=> GTP. ATP + GDP <=> ADP + GTP (R00330, EC 2.7.4.6). Catalysed by nucleoside-diphosphate kinase: GLN3_03970.

Adenine ribonucleotide biosynthesis, IMP => ADP,ATP (module M00049, complete in this genome):
Step 1: IMP => N6-(1,2-Dicarboxyethyl)-AMP. GTP + IMP + L-Aspartate <=> GDP + Orthophosphate + N6-(1,2-Dicarboxyethyl)-AMP (R01135, EC 6.3.4.4). Catalysed by adenylosuccinate synthase: GLN3_10065.
Step 2: N6-(1,2-Dicarboxyethyl)-AMP => AMP. N6-(1,2-Dicarboxyethyl)-AMP <=> Fumarate + AMP (R01083, EC 4.3.2.2). Catalysed by adenylosuccinate lyase: GLN3_11765.
Step 3: AMP <=> ADP. ATP + AMP <=> 2 ADP (R00127, EC 2.7.4.3). Catalysed by adenylate kinase: GLN3_10975.
Step 4: ADP <=> ATP. ATP + NDP <=> ADP + Nucleoside triphosphate (R00331, EC 2.7.4.6). Catalysed by nucleoside-diphosphate kinase: GLN3_03970.

Deoxyribonucleotide biosynthesis, ADP/GDP/CDP/UDP => dATP/dGTP/dCTP/dUTP (module M00053, complete in this genome):
Step 1: ADP => dADP. dADP + Thioredoxin disulfide + H2O <=> Thioredoxin + ADP (R02017, EC 1.17.4.1). Catalysed by ribonucleoside-diphosphate reductase alpha chain: GLN3_14780, GLN3_05010; ribonucleoside-diphosphate reductase beta chain: GLN3_14785.
Step 2: dADP <=> dATP. ATP + dADP <=> ADP + dATP (R01137, EC 2.7.4.6). Catalysed by nucleoside-diphosphate kinase: GLN3_03970.
Step 3: New starting compound: GDP => dGDP. dGDP + Thioredoxin disulfide + H2O <=> GDP + Thioredoxin (R02019, EC 1.17.4.1). Catalysed by ribonucleoside-diphosphate reductase alpha chain: GLN3_14780, GLN3_05010; ribonucleoside-diphosphate reductase beta chain: GLN3_14785.
Step 4: dGDP <=> dGTP. ATP + dGDP <=> ADP + dGTP (R01857, EC 2.7.4.6). Catalysed by nucleoside-diphosphate kinase: GLN3_03970.
Step 5: New starting compound: CDP => dCDP. dCDP + Thioredoxin disulfide + H2O <=> Thioredoxin + CDP (R02024, EC 1.17.4.1). Catalysed by ribonucleoside-diphosphate reductase alpha chain: GLN3_14780, GLN3_05010; ribonucleoside-diphosphate reductase beta chain: GLN3_14785.
Step 6: dCDP => dCTP. ATP + dCDP <=> ADP + dCTP (R02326, EC 2.7.4.6). Catalysed by nucleoside-diphosphate kinase: GLN3_03970.
Step 7: New starting compound: UDP => dUDP. dUDP + Thioredoxin disulfide + H2O <=> Thioredoxin + UDP (R02018, EC 1.17.4.1). Catalysed by ribonucleoside-diphosphate reductase alpha chain: GLN3_14780, GLN3_05010; ribonucleoside-diphosphate reductase beta chain: GLN3_14785.
Step 8: dUDP => dUTP. ATP + dUDP <=> ADP + dUTP (R02331, EC 2.7.4.6). Catalysed by nucleoside-diphosphate kinase: GLN3_03970.

Adenine ribonucleotide degradation, AMP => Urate (module M00958, partly present):
Step 1: AMP => IMP. Reaction R00181. No gene is listed for this step.
Step 2: IMP => Inosine. IMP + H2O <=> Inosine + Orthophosphate (R01126, EC 3.1.3.5). Catalysed by 5'-nucleotidase: GLN3_07680.
Step 3: From the substrate of step 1: AMP => Adenosine. AMP + H2O <=> Adenosine + Orthophosphate (R00183, EC 3.1.3.5). Catalysed by 5'-nucleotidase: GLN3_07680.
Step 4: Adenosine => Inosine. Adenosine + H2O <=> Inosine + Ammonia (R01560, EC 3.5.4.4). Catalysed by purine-nucleoside/S-methyl-5'-thioadenosine phosphorylase / adenosine deaminase: GLN3_15990.
Step 5: Inosine <=> Hypoxanthine. Inosine + Orthophosphate <=> Hypoxanthine + alpha-D-Ribose 1-phosphate (R01863, EC 2.4.2.1). Catalysed by purine-nucleoside phosphorylase: GLN3_04475; purine-nucleoside phosphorylase: GLN3_01265; purine-nucleoside/S-methyl-5'-thioadenosine phosphorylase / adenosine deaminase: GLN3_15990.
Step 6: Hypoxanthine => Xanthine. Reaction R01768 or R01769. No gene is listed for this step.
Step 7: Xanthine => Urate. Reaction R02103 or R02107. No gene is listed for this step.

Guanine ribonucleotide degradation, GMP => Urate (module M00959, partly present):
Step 1: GMP => Guanosine. GMP + H2O <=> Guanosine + Orthophosphate (R01227, EC 3.1.3.5). Catalysed by 5'-nucleotidase: GLN3_07680.
Step 2: Guanosine <=> Guanine. Guanosine + Orthophosphate <=> Guanine + alpha-D-Ribose 1-phosphate (R02147, EC 2.4.2.1). Catalysed by purine-nucleoside phosphorylase: GLN3_04475; purine-nucleoside phosphorylase: GLN3_01265; purine-nucleoside/S-methyl-5'-thioadenosine phosphorylase / adenosine deaminase: GLN3_15990.
Step 3: Guanine => Xanthine. Reaction R01676. No gene is listed for this step.
Step 4: Xanthine => Urate. Reaction R02103 or R02107. No gene is listed for this step.

Further reactions:
D-Ribose 5-phosphate => 5-Phospho-alpha-D-ribose 1-diphosphate. ATP + D-Ribose 5-phosphate <=> AMP + 5-Phospho-alpha-D-ribose 1-diphosphate (R01049, EC 2.7.6.1). Catalysed by ribose-phosphate pyrophosphokinase: GLN3_10450.
1-(5'-Phosphoribosyl)-5-amino-4-imidazolecarboxamide <=> 5-Amino-4-imidazolecarboxyamide. 1-(5'-Phosphoribosyl)-5-amino-4-imidazolecarboxamide + Diphosphate <=> 5-Amino-4-imidazolecarboxyamide + 5-Phospho-alpha-D-ribose 1-diphosphate (R04378, EC 2.4.2.7). Catalysed by adenine phosphoribosyltransferase: GLN3_05755.
Adenine => Hypoxanthine. Adenine + H2O <=> Hypoxanthine + Ammonia (R01244, EC 3.5.4.2). Catalysed by adenine deaminase: GLN3_03400, GLN3_11820.
Hypoxanthine => IMP. IMP + Diphosphate <=> Hypoxanthine + 5-Phospho-alpha-D-ribose 1-diphosphate (R01132, EC 2.4.2.8). Catalysed by hypoxanthine phosphoribosyltransferase: GLN3_10545.
Adenine <=> Deoxyadenosine. Deoxyadenosine + Orthophosphate <=> Adenine + 2-Deoxy-D-ribose 1-phosphate (R02557, EC 2.4.2.1). Catalysed by purine-nucleoside phosphorylase: GLN3_04475; purine-nucleoside phosphorylase: GLN3_01265.
dAMP <=> dADP. ATP + dAMP <=> ADP + dADP (R01547, EC 2.7.4.3). Catalysed by adenylate kinase: GLN3_10975.
dAMP <=> Deoxyadenosine. dAMP + H2O <=> Deoxyadenosine + Orthophosphate (R02088, EC 3.1.3.5). Catalysed by 5'-nucleotidase: GLN3_07680.
Deoxyinosine <=> Hypoxanthine. Deoxyinosine + Orthophosphate <=> Hypoxanthine + 2-Deoxy-D-ribose 1-phosphate (R02748, EC 2.4.2.1). Catalysed by purine-nucleoside phosphorylase: GLN3_04475; purine-nucleoside phosphorylase: GLN3_01265.
AMP <=> Adenine. AMP + Diphosphate <=> Adenine + 5-Phospho-alpha-D-ribose 1-diphosphate (R00190, EC 2.4.2.7). Catalysed by adenine phosphoribosyltransferase: GLN3_05755.
Adenosine <=> Adenine. Adenosine + Orthophosphate <=> Adenine + alpha-D-Ribose 1-phosphate (R01561, EC 2.4.2.1). Catalysed by purine-nucleoside phosphorylase: GLN3_04475; purine-nucleoside phosphorylase: GLN3_01265; purine-nucleoside/S-methyl-5'-thioadenosine phosphorylase / adenosine deaminase: GLN3_15990.
Xanthine => Xanthosine 5'-phosphate. Xanthosine 5'-phosphate + Diphosphate <=> Xanthine + 5-Phospho-alpha-D-ribose 1-diphosphate (R02142, EC 2.4.2.22, 2.4.2.8). Catalysed by hypoxanthine phosphoribosyltransferase: GLN3_10545; xanthine phosphoribosyltransferase: GLN3_01135.
Xanthosine 5'-phosphate => Xanthosine. Xanthosine 5'-phosphate + H2O <=> Xanthosine + Orthophosphate (R02719, EC 3.1.3.5). Catalysed by 5'-nucleotidase: GLN3_07680.
Xanthosine <=> Xanthine. Xanthosine + Orthophosphate <=> Xanthine + alpha-D-Ribose 1-phosphate (R02297, EC 2.4.2.1). Catalysed by purine-nucleoside phosphorylase: GLN3_04475; purine-nucleoside phosphorylase: GLN3_01265.
Urea => HCO3- + Ammonia. Urea + 2 H2O <=> HCO3- + 2 Ammonia (R13420, EC 3.5.1.5). Catalysed by urease subunit alpha: GLN3_02795; urease subunit beta: GLN3_02800; urease subunit gamma: GLN3_02805.
Guanine => GMP. GMP + Diphosphate <=> Guanine + 5-Phospho-alpha-D-ribose 1-diphosphate (R01229, EC 2.4.2.22, 2.4.2.8). Catalysed by hypoxanthine phosphoribosyltransferase: GLN3_10545; xanthine phosphoribosyltransferase: GLN3_01135.
dGTP => dGMP. dGTP + H2O <=> dGMP + Diphosphate (R01855, EC 3.6.1.-). Catalysed by XTP/dITP diphosphohydrolase: GLN3_06175.
dGMP <=> Deoxyguanosine. dGMP + H2O <=> Deoxyguanosine + Orthophosphate (R01968, EC 3.1.3.5). Catalysed by 5'-nucleotidase: GLN3_07680.
dGMP <=> dGDP. ATP + dGMP <=> ADP + dGDP (R02090, EC 2.7.4.8). Catalysed by guanylate kinase: GLN3_16110.
N6-Succino-2-amino-2'-deoxyadenylate => dZMP. N6-Succino-2-amino-2'-deoxyadenylate <=> dZMP + Fumarate (R12851, EC 4.3.2.2). Catalysed by adenylosuccinate lyase: GLN3_11765.
dZMP => dZDP. dZMP + ATP <=> dZDP + ADP (R12852, EC 2.7.4.8). Catalysed by guanylate kinase: GLN3_16110.
dZDP => dZTP. dZDP + ATP <=> dZTP + ADP (R12853, EC 2.7.4.6). Catalysed by nucleoside-diphosphate kinase: GLN3_03970.
Deoxyguanosine <=> Guanine. Deoxyguanosine + Orthophosphate <=> Guanine + 2-Deoxy-D-ribose 1-phosphate (R01969, EC 2.4.2.1). Catalysed by purine-nucleoside phosphorylase: GLN3_04475; purine-nucleoside phosphorylase: GLN3_01265.
GTP => Guanosine 3'-diphosphate 5'-triphosphate. ATP + GTP <=> AMP + Guanosine 3'-diphosphate 5'-triphosphate (R00429, EC 2.7.6.5). Catalysed by GTP diphosphokinase / guanosine-3',5'-bis(diphosphate) 3'-diphosphatase: GLN3_05750; GTP pyrophosphokinase: GLN3_14395.
Guanosine 3',5'-bis(diphosphate) <=> GDP. Guanosine 3',5'-bis(diphosphate) + H2O <=> GDP + Diphosphate (R00336, EC 3.1.7.2). Catalysed by GTP diphosphokinase / guanosine-3',5'-bis(diphosphate) 3'-diphosphatase: GLN3_05750.
ITP => IDP. ITP + H2O <=> IDP + Orthophosphate (R00719, EC 3.6.1.73). Catalysed by inosine/xanthosine triphosphatase: yjjX (GLN3_06790).
IDP <=> ITP. ATP + IDP <=> ADP + ITP (R00722, EC 2.7.4.6). Catalysed by nucleoside-diphosphate kinase: GLN3_03970.
ITP => IMP. ITP + H2O <=> IMP + Diphosphate (R00720, EC 3.6.1.66). Catalysed by XTP/dITP diphosphohydrolase: GLN3_06175.
ADP-ribose => D-Ribose 5-phosphate. ADP-ribose + H2O <=> AMP + D-Ribose 5-phosphate (R01054, EC 3.6.1.13, 3.6.1.-). Catalysed by ADP-ribose diphosphatase: GLN3_04510.
alpha-D-Ribose 1-phosphate <=> D-Ribose 5-phosphate (R01057, EC 5.4.2.2, 5.4.2.7). Catalysed by phosphoglucomutase: GLN3_13085; phosphopentomutase: GLN3_04480; phosphomannomutase / phosphoglucomutase: GLN3_12305.
XTP => Xanthosine 5'-phosphate. XTP + H2O <=> Xanthosine 5'-phosphate + Diphosphate (R02720, EC 3.6.1.66). Catalysed by XTP/dITP diphosphohydrolase: GLN3_06175.
dIDP <=> dITP. ATP + dIDP <=> ADP + dITP (R03530, EC 2.7.4.6). Catalysed by nucleoside-diphosphate kinase: GLN3_03970.
dITP => 2'-Deoxyinosine 5'-phosphate. dITP + H2O <=> 2'-Deoxyinosine 5'-phosphate + Diphosphate (R03531, EC 3.6.1.66). Catalysed by XTP/dITP diphosphohydrolase: GLN3_06175.
2',3'-Cyclic AMP => 3'-AMP. 2',3'-Cyclic AMP + H2O <=> 3'-AMP (R03537, EC 3.1.4.16). Catalysed by 2',3'-cyclic-nucleotide 2'-phosphodiesterase / 3'-nucleotidase: GLN3_07195; 2',3'-cyclic-nucleotide 2'-phosphodiesterase: GLN3_16770.
3'-AMP => Adenosine. 3'-AMP + H2O <=> Adenosine + Orthophosphate (R01562, EC 3.1.3.6). Catalysed by 2',3'-cyclic-nucleotide 2'-phosphodiesterase / 3'-nucleotidase: GLN3_07195.
2',3'-Cyclic GMP => Guanosine 3'-phosphate. 2',3'-Cyclic GMP + H2O <=> Guanosine 3'-phosphate (R05135, EC 3.1.4.16). Catalysed by 2',3'-cyclic-nucleotide 2'-phosphodiesterase / 3'-nucleotidase: GLN3_07195; 2',3'-cyclic-nucleotide 2'-phosphodiesterase: GLN3_16770.
Guanosine 3'-phosphate => Guanosine. Guanosine 3'-phosphate + H2O <=> Guanosine + Orthophosphate (R02148, EC 3.1.3.6). Catalysed by 2',3'-cyclic-nucleotide 2'-phosphodiesterase / 3'-nucleotidase: GLN3_07195.
Sulfate => Adenylyl sulfate. ATP + Sulfate <=> Diphosphate + Adenylyl sulfate (R00529, EC 2.7.7.4). Catalysed by sulfate adenylyltransferase: GLN3_12530.
Adenylyl sulfate => 3'-Phosphoadenylyl sulfate. ATP + Adenylyl sulfate <=> ADP + 3'-Phosphoadenylyl sulfate (R00509, EC 2.7.1.25). Catalysed by adenylylsulfate kinase: GLN3_12525.

Modules complete in this genome:
De novo purine biosynthesis, PRPP + glutamine => IMP (M00048)
Adenine ribonucleotide biosynthesis, IMP => ADP,ATP (M00049)
Guanine ribonucleotide biosynthesis, IMP => GDP,GTP (M00050)
Deoxyribonucleotide biosynthesis, ADP/GDP/CDP/UDP => dATP/dGTP/dCTP/dUTP (M00053)
PRPP biosynthesis, ribose-5P => PRPP (M00005)
